Organism: Plasmodium yoelii 17X. Proteins placed by automatic annotation (unreviewed entries).

Sub-pathway: myo-inositol from D-glucose 6-phosphate
Step 1 of 2: inositol-3-phosphate synthase (EC 5.5.1.4). Genes: YYC_05217 (V7PER8)
  D-glucose 6-phosphate = 1D-myo-inositol 3-phosphate [RHEA:10716]

Pathway: myo-inositol biosynthesis (polyol metabolism) in Plasmodium yoelii 17X.
